A KEGG organism pathway
Organism: Solitalea lacus (Prokaryotes > Bacteria > Bacteroidota > Solitalea)
Projected from a reference pathway through KEGG orthologs, so not all of it need apply to this organism.

[Reactions]
* L-Tyrosine <=> 3-(4-Hydroxyphenyl)pyruvate. L-Tyrosine + 2-Oxoglutarate <=> 3-(4-Hydroxyphenyl)pyruvate + L-Glutamate (R00734, EC 2.6.1.1, 2.6.1.9). Catalysed by aspartate aminotransferase: L2B55_11145, L2B55_14165, L2B55_18410; histidinol-phosphate aminotransferase: hisC (L2B55_09385).
* 3-(4-Hydroxyphenyl)pyruvate => Homogentisate. 3-(4-Hydroxyphenyl)pyruvate + Oxygen <=> Homogentisate + CO2 (R02521, EC 1.13.11.27). Catalysed by 4-hydroxyphenylpyruvate dioxygenase: hppD (L2B55_05855).
* Homogentisate => 4-Maleylacetoacetate. Homogentisate + Oxygen <=> 4-Maleylacetoacetate (R02519, EC 1.13.11.5). Catalysed by homogentisate 1,2-dioxygenase: L2B55_05860.
* Succinate semialdehyde => Succinate. Succinate semialdehyde + NAD+ + H2O <=> Succinate + NADH + H+ (R00713, EC 1.2.1.16). Catalysed by succinate-semialdehyde dehydrogenase / glutarate-semialdehyde dehydrogenase: L2B55_11970.
* Succinate semialdehyde => Succinate. Succinate semialdehyde + NADP+ + H2O <=> Succinate + NADPH + H+ (R00714, EC 1.2.1.16, 1.2.1.79). Catalysed by succinate-semialdehyde dehydrogenase / glutarate-semialdehyde dehydrogenase: L2B55_11970.

This pathway is Tyrosine metabolism - Solitalea lacus.
KEGG pathway slas00350
Class: Metabolism > Amino acid metabolism
